Organism: Janthinobacterium Marseille, genome GCF_000013625.1 (Betaproteobacteria); 13 of 16 orthologous groups of one pathway present.

- GltA, Citrate synthase (COG0372; EC 2.3.3.16): MMA_RS07865 (WP_012079367.1, 436 aa), MMA_RS18055 (WP_012081324.1, 387 aa)
- AcnA, Aconitase A (COG1048; EC 4.2.1.3): MMA_RS07815 (WP_012079357.1, 907 aa)
- IcdM, Isocitrate dehydrogenase (COG2838; EC 1.1.1.42): MMA_RS19150 (WP_012081527.1, 742 aa)
- LeuB, Isocitrate dehydrogenase (COG0473; EC 1.1.1.42): MMA_RS06435 (WP_012079094.1, 358 aa), MMA_RS11210 (WP_012080022.1, 356 aa), MMA_RS18115 (WP_012081335.1, 349 aa)
- SucA, 2-oxoglutarate dehydrogenase complex, dehydrogenase (E1) component (COG0567; EC 1.2.4.2): MMA_RS07870 (WP_012079368.1, 952 aa)
- SucD, Succinyl-CoA synthetase, alpha subunit (COG0074; EC 6.2.1.5): MMA_RS02030 (WP_012078256.1, 291 aa), MMA_RS05805 (WP_012078973.1, 516 aa)
- SucC, Succinyl-CoA synthetase, beta subunit (COG0045; EC 6.2.1.5): MMA_RS02025 (WP_012078255.1, 388 aa)
- SdhA, Succinate dehydrogenase, flavoprotein subunit (COG1053; EC 1.3.5.1): MMA_RS07850 (WP_012079364.1, 592 aa)
- SdhB/FrdB, Succinate dehydrogenase, Fe-S protein subunit (COG0479; EC 1.3.5.1): MMA_RS07855 (WP_012079365.1, 236 aa)
- TtdA, Fumarate hydratase class I, N-terminal domain (COG1951; EC 4.2.1.2): MMA_RS04570 (WP_012078744.1, 512 aa)
- FumA, Fumarate hydratase class I, C-terminal domain (COG1838; EC 4.2.1.2): MMA_RS04570 (WP_012078744.1, 512 aa)
- FumC, Fumarase hydratase, class II (COG0114; EC 4.2.1.2): MMA_RS13570 (WP_012080465.1, 462 aa)
- Mdh, Malate dehydrogenase (COG0039; EC 1.1.1.37): MMA_RS07830 (WP_012079360.1, 329 aa)
Not found in this genome: AcnB (COG1049), Icd (COG0538), AllD (COG2055)

Pathway or system: TCA cycle.
